Organism: Lacimicrobium alkaliphilum YelD216, genome GCF_001466725.1 (Gammaproteobacteria); 1 of 15 orthologous groups of one pathway present.

- NuoL, Membrane H+-translocase/NADH:ubiquinone oxidoreductase subunit 5 (chain L)/Multisubunit Na+/H+ antiporter, MnhA subunit (COG1009; EC 7.1.1.2): AT746_RS11920 (WP_062480597.1, 522 aa)
Not found in this genome: NuoB (COG0377), NuoD (COG0649), NuoK (COG0713), NuoA (COG0838), NuoJ (COG0839), NuoC (COG0852), NuoH (COG1005), NuoN (COG1007), NuoM (COG1008), NuoG (COG1034), NuoI (COG1143), NuoF (COG1894), NuoE (COG1905), NDUFA12 (COG3761)

Pathway or system: NADH dehydrogenase.
